Organism: Oryza sativa Indica Group
Source: PlantRegMap (part 5 of 8)
Method: promoter scan with the factor's binding motif, no further support

Genes with the motif in their promoter, continued:
BGIOSGA019640, BGIOSGA019642, BGIOSGA019643, BGIOSGA019645, BGIOSGA019646, BGIOSGA019647, BGIOSGA019648, BGIOSGA019650, BGIOSGA019657, BGIOSGA019660, BGIOSGA019662, BGIOSGA019668, BGIOSGA019670, BGIOSGA019671, BGIOSGA019674, BGIOSGA019675, BGIOSGA019678, BGIOSGA019682, BGIOSGA019683, BGIOSGA019685, BGIOSGA019688, BGIOSGA019689, BGIOSGA019690, BGIOSGA019692, BGIOSGA019693,
BGIOSGA019694, BGIOSGA019695, BGIOSGA019696, BGIOSGA019700, BGIOSGA019701, BGIOSGA019702, BGIOSGA019707, BGIOSGA019708, BGIOSGA019710, BGIOSGA019713, BGIOSGA019715, BGIOSGA019724, BGIOSGA019725, BGIOSGA019729, BGIOSGA019730, BGIOSGA019732, BGIOSGA019735, BGIOSGA019740, BGIOSGA019744, BGIOSGA019745, BGIOSGA019748, BGIOSGA019750, BGIOSGA019754, BGIOSGA019758, BGIOSGA019759,
BGIOSGA019760, BGIOSGA019764, BGIOSGA019769, BGIOSGA019771, BGIOSGA019776, BGIOSGA019777, BGIOSGA019779, BGIOSGA019780, BGIOSGA019781, BGIOSGA019784, BGIOSGA019785, BGIOSGA019790, BGIOSGA019793, BGIOSGA019797, BGIOSGA019799, BGIOSGA019801, BGIOSGA019806, BGIOSGA019807, BGIOSGA019808, BGIOSGA019809, BGIOSGA019810, BGIOSGA019812, BGIOSGA019813, BGIOSGA019818, BGIOSGA019820,
BGIOSGA019823, BGIOSGA019824, BGIOSGA019837, BGIOSGA019839, BGIOSGA019840, BGIOSGA019841, BGIOSGA019844, BGIOSGA019849, BGIOSGA019852, BGIOSGA019853, BGIOSGA019855, BGIOSGA019856, BGIOSGA019857, BGIOSGA019859, BGIOSGA019863, BGIOSGA019866, BGIOSGA019867, BGIOSGA019869, BGIOSGA019870, BGIOSGA019871, BGIOSGA019872, BGIOSGA019873, BGIOSGA019877, BGIOSGA019879, BGIOSGA019880,
BGIOSGA019881, BGIOSGA019882, BGIOSGA019885, BGIOSGA019886, BGIOSGA019887, BGIOSGA019888, BGIOSGA019890, BGIOSGA019893, BGIOSGA019894, BGIOSGA019895, BGIOSGA019897, BGIOSGA019901, BGIOSGA019902, BGIOSGA019906, BGIOSGA019907, BGIOSGA019910, BGIOSGA019912, BGIOSGA019914, BGIOSGA019916, BGIOSGA019920, BGIOSGA019923, BGIOSGA019928, BGIOSGA019929, BGIOSGA019930, BGIOSGA019933,
BGIOSGA019941, BGIOSGA019943, BGIOSGA019947, BGIOSGA019949, BGIOSGA019950, BGIOSGA019954, BGIOSGA019955, BGIOSGA019956, BGIOSGA019957, BGIOSGA019959, BGIOSGA019964, BGIOSGA019966, BGIOSGA019969, BGIOSGA019972, BGIOSGA019974, BGIOSGA019975, BGIOSGA019977, BGIOSGA019978, BGIOSGA019983, BGIOSGA019984, BGIOSGA019987, BGIOSGA019988, BGIOSGA019989, BGIOSGA019990, BGIOSGA019993,
BGIOSGA019994, BGIOSGA019996, BGIOSGA019997, BGIOSGA019998, BGIOSGA020000, BGIOSGA020002, BGIOSGA020007, BGIOSGA020008, BGIOSGA020009, BGIOSGA020010, BGIOSGA020011, BGIOSGA020012, BGIOSGA020013, BGIOSGA020014, BGIOSGA020015, BGIOSGA020018, BGIOSGA020020, BGIOSGA020024, BGIOSGA020025, BGIOSGA020026, BGIOSGA020027, BGIOSGA020030, BGIOSGA020032, BGIOSGA020033, BGIOSGA020037,
BGIOSGA020038, BGIOSGA020039, BGIOSGA020042, BGIOSGA020043, BGIOSGA020048, BGIOSGA020049, BGIOSGA020050, BGIOSGA020051, BGIOSGA020052, BGIOSGA020053, BGIOSGA020055, BGIOSGA020056, BGIOSGA020059, BGIOSGA020061, BGIOSGA020062, BGIOSGA020063, BGIOSGA020069, BGIOSGA020070, BGIOSGA020071, BGIOSGA020075, BGIOSGA020078, BGIOSGA020083, BGIOSGA020084, BGIOSGA020086, BGIOSGA020087,
BGIOSGA020088, BGIOSGA020090, BGIOSGA020093, BGIOSGA020094, BGIOSGA020098, BGIOSGA020101, BGIOSGA020102, BGIOSGA020104, BGIOSGA020106, BGIOSGA020110, BGIOSGA020111, BGIOSGA020112, BGIOSGA020115, BGIOSGA020117, BGIOSGA020118, BGIOSGA020122, BGIOSGA020123, BGIOSGA020124, BGIOSGA020128, BGIOSGA020129, BGIOSGA020133, BGIOSGA020134, BGIOSGA020137, BGIOSGA020138, BGIOSGA020143,
BGIOSGA020149, BGIOSGA020151, BGIOSGA020152, BGIOSGA020156, BGIOSGA020157, BGIOSGA020160, BGIOSGA020161, BGIOSGA020162, BGIOSGA020163, BGIOSGA020169, BGIOSGA020171, BGIOSGA020174, BGIOSGA020178, BGIOSGA020180, BGIOSGA020187, BGIOSGA020189, BGIOSGA020190, BGIOSGA020191, BGIOSGA020192, BGIOSGA020194, BGIOSGA020197, BGIOSGA020201, BGIOSGA020202, BGIOSGA020203, BGIOSGA020205,
BGIOSGA020206, BGIOSGA020207, BGIOSGA020209, BGIOSGA020210, BGIOSGA020215, BGIOSGA020219, BGIOSGA020220, BGIOSGA020221, BGIOSGA020222, BGIOSGA020224, BGIOSGA020232, BGIOSGA020233, BGIOSGA020234, BGIOSGA020235, BGIOSGA020237, BGIOSGA020240, BGIOSGA020242, BGIOSGA020245, BGIOSGA020249, BGIOSGA020251, BGIOSGA020252, BGIOSGA020253, BGIOSGA020254, BGIOSGA020257, BGIOSGA020258,
BGIOSGA020259, BGIOSGA020260, BGIOSGA020262, BGIOSGA020263, BGIOSGA020273, BGIOSGA020274, BGIOSGA020275, BGIOSGA020277, BGIOSGA020278, BGIOSGA020279, BGIOSGA020280, BGIOSGA020282, BGIOSGA020284, BGIOSGA020285, BGIOSGA020286, BGIOSGA020290, BGIOSGA020293, BGIOSGA020294, BGIOSGA020296, BGIOSGA020297, BGIOSGA020298, BGIOSGA020306, BGIOSGA020307, BGIOSGA020309, BGIOSGA020310,
BGIOSGA020311, BGIOSGA020312, BGIOSGA020313, BGIOSGA020314, BGIOSGA020315, BGIOSGA020316, BGIOSGA020317, BGIOSGA020320, BGIOSGA020321, BGIOSGA020323, BGIOSGA020325, BGIOSGA020327, BGIOSGA020328, BGIOSGA020329, BGIOSGA020330, BGIOSGA020332, BGIOSGA020335, BGIOSGA020336, BGIOSGA020338, BGIOSGA020339, BGIOSGA020340, BGIOSGA020341, BGIOSGA020342, BGIOSGA020344, BGIOSGA020347,
BGIOSGA020348, BGIOSGA020349, BGIOSGA020350, BGIOSGA020354, BGIOSGA020355, BGIOSGA020357, BGIOSGA020358, BGIOSGA020359, BGIOSGA020360, BGIOSGA020363, BGIOSGA020367, BGIOSGA020368, BGIOSGA020371, BGIOSGA020374, BGIOSGA020375, BGIOSGA020377, BGIOSGA020381, BGIOSGA020382, BGIOSGA020383, BGIOSGA020384, BGIOSGA020386, BGIOSGA020391, BGIOSGA020403, BGIOSGA020404, BGIOSGA020406,
BGIOSGA020407, BGIOSGA020408, BGIOSGA020410, BGIOSGA020411, BGIOSGA020412, BGIOSGA020413, BGIOSGA020417, BGIOSGA020419, BGIOSGA020421, BGIOSGA020422, BGIOSGA020424, BGIOSGA020427, BGIOSGA020428, BGIOSGA020430, BGIOSGA020432, BGIOSGA020435, BGIOSGA020437, BGIOSGA020438, BGIOSGA020449, BGIOSGA020451, BGIOSGA020453, BGIOSGA020458, BGIOSGA020460, BGIOSGA020462, BGIOSGA020469,
BGIOSGA020471, BGIOSGA020472, BGIOSGA020476, BGIOSGA020477, BGIOSGA020480, BGIOSGA020481, BGIOSGA020482, BGIOSGA020485, BGIOSGA020491, BGIOSGA020493, BGIOSGA020496, BGIOSGA020498, BGIOSGA020501, BGIOSGA020503, BGIOSGA020510, BGIOSGA020512, BGIOSGA020513, BGIOSGA020514, BGIOSGA020518, BGIOSGA020519, BGIOSGA020520, BGIOSGA020523, BGIOSGA020526, BGIOSGA020527, BGIOSGA020532,
BGIOSGA020533, BGIOSGA020535, BGIOSGA020536, BGIOSGA020537, BGIOSGA020540, BGIOSGA020541, BGIOSGA020542, BGIOSGA020543, BGIOSGA020544, BGIOSGA020547, BGIOSGA020548, BGIOSGA020549, BGIOSGA020552, BGIOSGA020553, BGIOSGA020554, BGIOSGA020555, BGIOSGA020556, BGIOSGA020557, BGIOSGA020558, BGIOSGA020560, BGIOSGA020566, BGIOSGA020567, BGIOSGA020571, BGIOSGA020573, BGIOSGA020575,
BGIOSGA020576, BGIOSGA020580, BGIOSGA020581, BGIOSGA020583, BGIOSGA020587, BGIOSGA020589, BGIOSGA020592, BGIOSGA020593, BGIOSGA020594, BGIOSGA020599, BGIOSGA020603, BGIOSGA020605, BGIOSGA020608, BGIOSGA020611, BGIOSGA020615, BGIOSGA020619, BGIOSGA020634, BGIOSGA020637, BGIOSGA020638, BGIOSGA020639, BGIOSGA020644, BGIOSGA020645, BGIOSGA020646, BGIOSGA020647, BGIOSGA020650,
BGIOSGA020651, BGIOSGA020652, BGIOSGA020653, BGIOSGA020654, BGIOSGA020660, BGIOSGA020661, BGIOSGA020662, BGIOSGA020663, BGIOSGA020664, BGIOSGA020670, BGIOSGA020673, BGIOSGA020675, BGIOSGA020677, BGIOSGA020678, BGIOSGA020679, BGIOSGA020681, BGIOSGA020683, BGIOSGA020684, BGIOSGA020688, BGIOSGA020690, BGIOSGA020692, BGIOSGA020696, BGIOSGA020701, BGIOSGA020702, BGIOSGA020703,
BGIOSGA020705, BGIOSGA020706, BGIOSGA020708, BGIOSGA020709, BGIOSGA020717, BGIOSGA020719, BGIOSGA020720, BGIOSGA020724, BGIOSGA020725, BGIOSGA020726, BGIOSGA020727, BGIOSGA020728, BGIOSGA020729, BGIOSGA020731, BGIOSGA020732, BGIOSGA020733, BGIOSGA020734, BGIOSGA020738, BGIOSGA020739, BGIOSGA020741, BGIOSGA020743, BGIOSGA020748, BGIOSGA020749, BGIOSGA020750, BGIOSGA020752,
BGIOSGA020754, BGIOSGA020755, BGIOSGA020756, BGIOSGA020757, BGIOSGA020758, BGIOSGA020759, BGIOSGA020761, BGIOSGA020765, BGIOSGA020766, BGIOSGA020769, BGIOSGA020770, BGIOSGA020771, BGIOSGA020772, BGIOSGA020773, BGIOSGA020774, BGIOSGA020776, BGIOSGA020778, BGIOSGA020780, BGIOSGA020784, BGIOSGA020786, BGIOSGA020792, BGIOSGA020795, BGIOSGA020798, BGIOSGA020799, BGIOSGA020801,
BGIOSGA020807, BGIOSGA020809, BGIOSGA020814, BGIOSGA020815, BGIOSGA020817, BGIOSGA020818, BGIOSGA020820, BGIOSGA020822, BGIOSGA020823, BGIOSGA020825, BGIOSGA020827, BGIOSGA020828, BGIOSGA020831, BGIOSGA020832, BGIOSGA020834, BGIOSGA020836, BGIOSGA020837, BGIOSGA020840, BGIOSGA020841, BGIOSGA020845, BGIOSGA020850, BGIOSGA020854, BGIOSGA020855, BGIOSGA020857, BGIOSGA020858,
BGIOSGA020859, BGIOSGA020860, BGIOSGA020861, BGIOSGA020863, BGIOSGA020866, BGIOSGA020877, BGIOSGA020881, BGIOSGA020883, BGIOSGA020884, BGIOSGA020886, BGIOSGA020890, BGIOSGA020891, BGIOSGA020892, BGIOSGA020893, BGIOSGA020894, BGIOSGA020895, BGIOSGA020896, BGIOSGA020897, BGIOSGA020900, BGIOSGA020902, BGIOSGA020903, BGIOSGA020912, BGIOSGA020913, BGIOSGA020920, BGIOSGA020924,
BGIOSGA020925, BGIOSGA020926, BGIOSGA020927, BGIOSGA020931, BGIOSGA020934, BGIOSGA020936, BGIOSGA020937, BGIOSGA020940, BGIOSGA020943, BGIOSGA020947, BGIOSGA020951, BGIOSGA020956, BGIOSGA020957, BGIOSGA020964, BGIOSGA020966, BGIOSGA020970, BGIOSGA020971, BGIOSGA020972, BGIOSGA020973, BGIOSGA020980, BGIOSGA020981, BGIOSGA020983, BGIOSGA020989, BGIOSGA020992, BGIOSGA020994,
BGIOSGA021000, BGIOSGA021001, BGIOSGA021002, BGIOSGA021005, BGIOSGA021007, BGIOSGA021009, BGIOSGA021011, BGIOSGA021017, BGIOSGA021018, BGIOSGA021020, BGIOSGA021021, BGIOSGA021023, BGIOSGA021025, BGIOSGA021026, BGIOSGA021030, BGIOSGA021031, BGIOSGA021032, BGIOSGA021033, BGIOSGA021034, BGIOSGA021037, BGIOSGA021038, BGIOSGA021039, BGIOSGA021040, BGIOSGA021044, BGIOSGA021045,
BGIOSGA021046, BGIOSGA021049, BGIOSGA021050, BGIOSGA021051, BGIOSGA021054, BGIOSGA021058, BGIOSGA021062, BGIOSGA021063, BGIOSGA021065, BGIOSGA021068, BGIOSGA021072, BGIOSGA021074, BGIOSGA021077, BGIOSGA021079, BGIOSGA021080, BGIOSGA021085, BGIOSGA021090, BGIOSGA021095, BGIOSGA021099, BGIOSGA021102, BGIOSGA021103, BGIOSGA021104, BGIOSGA021106, BGIOSGA021108, BGIOSGA021110,
BGIOSGA021112, BGIOSGA021113, BGIOSGA021117, BGIOSGA021123, BGIOSGA021125, BGIOSGA021129, BGIOSGA021130, BGIOSGA021133, BGIOSGA021135, BGIOSGA021136, BGIOSGA021140, BGIOSGA021151, BGIOSGA021157, BGIOSGA021159, BGIOSGA021160, BGIOSGA021163, BGIOSGA021164, BGIOSGA021166, BGIOSGA021167, BGIOSGA021169, BGIOSGA021170, BGIOSGA021174, BGIOSGA021175, BGIOSGA021177, BGIOSGA021180,
BGIOSGA021194, BGIOSGA021199, BGIOSGA021203, BGIOSGA021208, BGIOSGA021211, BGIOSGA021213, BGIOSGA021216, BGIOSGA021235, BGIOSGA021252, BGIOSGA021256, BGIOSGA021265, BGIOSGA021271, BGIOSGA021272, BGIOSGA021273, BGIOSGA021278, BGIOSGA021279, BGIOSGA021282, BGIOSGA021283, BGIOSGA021287, BGIOSGA021290, BGIOSGA021292, BGIOSGA021293, BGIOSGA021303, BGIOSGA021304, BGIOSGA021307,
BGIOSGA021309, BGIOSGA021312, BGIOSGA021315, BGIOSGA021319, BGIOSGA021320, BGIOSGA021321, BGIOSGA021325, BGIOSGA021327, BGIOSGA021328, BGIOSGA021329, BGIOSGA021330, BGIOSGA021332, BGIOSGA021334, BGIOSGA021335, BGIOSGA021337, BGIOSGA021341, BGIOSGA021342, BGIOSGA021343, BGIOSGA021346, BGIOSGA021347, BGIOSGA021360, BGIOSGA021365, BGIOSGA021368, BGIOSGA021370, BGIOSGA021375,
BGIOSGA021378, BGIOSGA021382, BGIOSGA021383, BGIOSGA021390, BGIOSGA021393, BGIOSGA021394, BGIOSGA021401, BGIOSGA021402, BGIOSGA021408, BGIOSGA021412, BGIOSGA021422, BGIOSGA021424, BGIOSGA021426, BGIOSGA021427, BGIOSGA021428, BGIOSGA021432, BGIOSGA021433, BGIOSGA021434, BGIOSGA021435, BGIOSGA021436, BGIOSGA021437, BGIOSGA021438, BGIOSGA021444, BGIOSGA021448, BGIOSGA021469,
BGIOSGA021471, BGIOSGA021472, BGIOSGA021476, BGIOSGA021478, BGIOSGA021479, BGIOSGA021481, BGIOSGA021486, BGIOSGA021489, BGIOSGA021492, BGIOSGA021493, BGIOSGA021495, BGIOSGA021498, BGIOSGA021501, BGIOSGA021504, BGIOSGA021510, BGIOSGA021511, BGIOSGA021512, BGIOSGA021514, BGIOSGA021516, BGIOSGA021521, BGIOSGA021523, BGIOSGA021524, BGIOSGA021525, BGIOSGA021528, BGIOSGA021529,
BGIOSGA021531, BGIOSGA021533, BGIOSGA021534, BGIOSGA021535, BGIOSGA021538, BGIOSGA021539, BGIOSGA021541, BGIOSGA021542, BGIOSGA021547, BGIOSGA021548, BGIOSGA021550, BGIOSGA021552, BGIOSGA021557, BGIOSGA021564, BGIOSGA021565, BGIOSGA021572, BGIOSGA021573, BGIOSGA021574, BGIOSGA021575, BGIOSGA021576, BGIOSGA021577, BGIOSGA021578, BGIOSGA021582, BGIOSGA021583, BGIOSGA021584,
BGIOSGA021587, BGIOSGA021588, BGIOSGA021590, BGIOSGA021594, BGIOSGA021600, BGIOSGA021603, BGIOSGA021604, BGIOSGA021605, BGIOSGA021613, BGIOSGA021614, BGIOSGA021617, BGIOSGA021618, BGIOSGA021619, BGIOSGA021620, BGIOSGA021622, BGIOSGA021623, BGIOSGA021624, BGIOSGA021626, BGIOSGA021627, BGIOSGA021628, BGIOSGA021629, BGIOSGA021630, BGIOSGA021631, BGIOSGA021632, BGIOSGA021633,
BGIOSGA021636, BGIOSGA021637, BGIOSGA021638, BGIOSGA021639, BGIOSGA021643, BGIOSGA021644, BGIOSGA021645, BGIOSGA021646, BGIOSGA021647, BGIOSGA021648, BGIOSGA021651, BGIOSGA021654, BGIOSGA021657, BGIOSGA021659, BGIOSGA021660, BGIOSGA021661, BGIOSGA021662, BGIOSGA021663, BGIOSGA021664, BGIOSGA021665, BGIOSGA021670, BGIOSGA021675, BGIOSGA021676, BGIOSGA021677, BGIOSGA021680,
BGIOSGA021682, BGIOSGA021684, BGIOSGA021685, BGIOSGA021689, BGIOSGA021690, BGIOSGA021691, BGIOSGA021692, BGIOSGA021694, BGIOSGA021697, BGIOSGA021700, BGIOSGA021704, BGIOSGA021708, BGIOSGA021711, BGIOSGA021712, BGIOSGA021715, BGIOSGA021719, BGIOSGA021720, BGIOSGA021723, BGIOSGA021725, BGIOSGA021726, BGIOSGA021728, BGIOSGA021729, BGIOSGA021733, BGIOSGA021737, BGIOSGA021738,
BGIOSGA021742, BGIOSGA021745, BGIOSGA021748, BGIOSGA021750, BGIOSGA021751, BGIOSGA021752, BGIOSGA021753, BGIOSGA021754, BGIOSGA021755, BGIOSGA021757, BGIOSGA021760, BGIOSGA021762, BGIOSGA021764, BGIOSGA021768, BGIOSGA021770, BGIOSGA021771, BGIOSGA021772, BGIOSGA021773, BGIOSGA021774, BGIOSGA021777, BGIOSGA021779, BGIOSGA021782, BGIOSGA021783, BGIOSGA021784, BGIOSGA021787,
BGIOSGA021792, BGIOSGA021794, BGIOSGA021798, BGIOSGA021802, BGIOSGA021803, BGIOSGA021806, BGIOSGA021807, BGIOSGA021810, BGIOSGA021811, BGIOSGA021812, BGIOSGA021814, BGIOSGA021815, BGIOSGA021816, BGIOSGA021818, BGIOSGA021819, BGIOSGA021820, BGIOSGA021822, BGIOSGA021823, BGIOSGA021826, BGIOSGA021828, BGIOSGA021829, BGIOSGA021830, BGIOSGA021831, BGIOSGA021832, BGIOSGA021833,
BGIOSGA021834, BGIOSGA021835, BGIOSGA021836, BGIOSGA021838, BGIOSGA021843, BGIOSGA021846, BGIOSGA021847, BGIOSGA021850, BGIOSGA021852, BGIOSGA021856, BGIOSGA021860, BGIOSGA021861, BGIOSGA021863, BGIOSGA021864, BGIOSGA021865, BGIOSGA021867, BGIOSGA021871, BGIOSGA021872, BGIOSGA021873, BGIOSGA021876, BGIOSGA021877, BGIOSGA021878, BGIOSGA021880, BGIOSGA021882, BGIOSGA021884,
BGIOSGA021890, BGIOSGA021891, BGIOSGA021892, BGIOSGA021893, BGIOSGA021895, BGIOSGA021896, BGIOSGA021897, BGIOSGA021898, BGIOSGA021899, BGIOSGA021900, BGIOSGA021901, BGIOSGA021903, BGIOSGA021906, BGIOSGA021907, BGIOSGA021913, BGIOSGA021915, BGIOSGA021916, BGIOSGA021918, BGIOSGA021924, BGIOSGA021926, BGIOSGA021930, BGIOSGA021934, BGIOSGA021937, BGIOSGA021940, BGIOSGA021941,
BGIOSGA021945, BGIOSGA021951, BGIOSGA021958, BGIOSGA021961, BGIOSGA021963, BGIOSGA021964, BGIOSGA021967, BGIOSGA021969, BGIOSGA021971, BGIOSGA021972, BGIOSGA021973, BGIOSGA021974, BGIOSGA021976, BGIOSGA021977, BGIOSGA021979, BGIOSGA021980, BGIOSGA021981, BGIOSGA021982, BGIOSGA021983, BGIOSGA021984, BGIOSGA021985, BGIOSGA021987, BGIOSGA021991, BGIOSGA021999, BGIOSGA022001,
BGIOSGA022003, BGIOSGA022005, BGIOSGA022007, BGIOSGA022009, BGIOSGA022011, BGIOSGA022013, BGIOSGA022014, BGIOSGA022015, BGIOSGA022017, BGIOSGA022018, BGIOSGA022019, BGIOSGA022022, BGIOSGA022023, BGIOSGA022025, BGIOSGA022029, BGIOSGA022030, BGIOSGA022032, BGIOSGA022040, BGIOSGA022047, BGIOSGA022050, BGIOSGA022051, BGIOSGA022056, BGIOSGA022059, BGIOSGA022065, BGIOSGA022068,
BGIOSGA022069, BGIOSGA022070, BGIOSGA022071, BGIOSGA022074, BGIOSGA022075, BGIOSGA022076, BGIOSGA022079, BGIOSGA022080, BGIOSGA022081, BGIOSGA022085, BGIOSGA022086, BGIOSGA022088, BGIOSGA022089, BGIOSGA022090, BGIOSGA022091, BGIOSGA022096, BGIOSGA022100, BGIOSGA022106, BGIOSGA022107, BGIOSGA022109, BGIOSGA022111, BGIOSGA022112, BGIOSGA022117, BGIOSGA022118, BGIOSGA022119,
BGIOSGA022120, BGIOSGA022121, BGIOSGA022127, BGIOSGA022129, BGIOSGA022137, BGIOSGA022142, BGIOSGA022154, BGIOSGA022155, BGIOSGA022161, BGIOSGA022163, BGIOSGA022171, BGIOSGA022172, BGIOSGA022173, BGIOSGA022177, BGIOSGA022181, BGIOSGA022185, BGIOSGA022187, BGIOSGA022188, BGIOSGA022190, BGIOSGA022193, BGIOSGA022196, BGIOSGA022198, BGIOSGA022199, BGIOSGA022212, BGIOSGA022213,
BGIOSGA022217, BGIOSGA022218, BGIOSGA022219, BGIOSGA022222, BGIOSGA022225, BGIOSGA022227, BGIOSGA022228, BGIOSGA022229, BGIOSGA022234, BGIOSGA022235, BGIOSGA022237, BGIOSGA022238, BGIOSGA022244, BGIOSGA022245, BGIOSGA022246, BGIOSGA022247, BGIOSGA022249, BGIOSGA022251, BGIOSGA022252, BGIOSGA022253, BGIOSGA022255, BGIOSGA022257, BGIOSGA022259, BGIOSGA022260, BGIOSGA022261,
BGIOSGA022262, BGIOSGA022263, BGIOSGA022264, BGIOSGA022265, BGIOSGA022268, BGIOSGA022269, BGIOSGA022270, BGIOSGA022274, BGIOSGA022276, BGIOSGA022277, BGIOSGA022279, BGIOSGA022282, BGIOSGA022286, BGIOSGA022287, BGIOSGA022290, BGIOSGA022293, BGIOSGA022297, BGIOSGA022304, BGIOSGA022305, BGIOSGA022306, BGIOSGA022307, BGIOSGA022308, BGIOSGA022310, BGIOSGA022313, BGIOSGA022321,
BGIOSGA022322, BGIOSGA022323, BGIOSGA022326, BGIOSGA022328, BGIOSGA022329, BGIOSGA022331, BGIOSGA022332, BGIOSGA022333, BGIOSGA022335, BGIOSGA022336, BGIOSGA022337, BGIOSGA022340, BGIOSGA022341, BGIOSGA022343, BGIOSGA022346, BGIOSGA022347, BGIOSGA022348, BGIOSGA022353, BGIOSGA022354, BGIOSGA022356, BGIOSGA022357, BGIOSGA022358, BGIOSGA022359, BGIOSGA022360, BGIOSGA022361,
BGIOSGA022362, BGIOSGA022364, BGIOSGA022365, BGIOSGA022366, BGIOSGA022370, BGIOSGA022371, BGIOSGA022372, BGIOSGA022377, BGIOSGA022380, BGIOSGA022381, BGIOSGA022382, BGIOSGA022383, BGIOSGA022384, BGIOSGA022385, BGIOSGA022386, BGIOSGA022387, BGIOSGA022388, BGIOSGA022393, BGIOSGA022395, BGIOSGA022396, BGIOSGA022399, BGIOSGA022400, BGIOSGA022405, BGIOSGA022409, BGIOSGA022410,
BGIOSGA022411, BGIOSGA022412, BGIOSGA022413, BGIOSGA022419, BGIOSGA022423, BGIOSGA022426, BGIOSGA022428, BGIOSGA022429, BGIOSGA022431, BGIOSGA022432, BGIOSGA022433, BGIOSGA022439, BGIOSGA022440, BGIOSGA022442, BGIOSGA022444, BGIOSGA022447, BGIOSGA022449, BGIOSGA022452, BGIOSGA022453, BGIOSGA022455, BGIOSGA022457, BGIOSGA022458, BGIOSGA022461, BGIOSGA022464, BGIOSGA022466,
BGIOSGA022468, BGIOSGA022477, BGIOSGA022480, BGIOSGA022481, BGIOSGA022482, BGIOSGA022485, BGIOSGA022486, BGIOSGA022490, BGIOSGA022496, BGIOSGA022497, BGIOSGA022501, BGIOSGA022503, BGIOSGA022504, BGIOSGA022509, BGIOSGA022510, BGIOSGA022511, BGIOSGA022512, BGIOSGA022515, BGIOSGA022517, BGIOSGA022523, BGIOSGA022527, BGIOSGA022528, BGIOSGA022529, BGIOSGA022530, BGIOSGA022532,
BGIOSGA022537, BGIOSGA022539, BGIOSGA022540, BGIOSGA022542, BGIOSGA022543, BGIOSGA022547, BGIOSGA022548, BGIOSGA022550, BGIOSGA022551, BGIOSGA022553, BGIOSGA022554, BGIOSGA022555, BGIOSGA022557, BGIOSGA022562, BGIOSGA022563, BGIOSGA022567, BGIOSGA022568, BGIOSGA022570, BGIOSGA022572, BGIOSGA022575, BGIOSGA022576, BGIOSGA022577, BGIOSGA022578, BGIOSGA022590, BGIOSGA022593,
BGIOSGA022594, BGIOSGA022596, BGIOSGA022601, BGIOSGA022602, BGIOSGA022603, BGIOSGA022604, BGIOSGA022606, BGIOSGA022608, BGIOSGA022609, BGIOSGA022610, BGIOSGA022611, BGIOSGA022612, BGIOSGA022614, BGIOSGA022620, BGIOSGA022622, BGIOSGA022623, BGIOSGA022624, BGIOSGA022625, BGIOSGA022628, BGIOSGA022630, BGIOSGA022631, BGIOSGA022632, BGIOSGA022633, BGIOSGA022635, BGIOSGA022640,
BGIOSGA022641, BGIOSGA022642, BGIOSGA022643, BGIOSGA022646, BGIOSGA022649, BGIOSGA022651, BGIOSGA022654, BGIOSGA022655, BGIOSGA022658, BGIOSGA022661, BGIOSGA022664, BGIOSGA022665, BGIOSGA022671, BGIOSGA022675, BGIOSGA022677, BGIOSGA022678, BGIOSGA022681, BGIOSGA022688, BGIOSGA022689, BGIOSGA022695, BGIOSGA022698, BGIOSGA022701, BGIOSGA022703, BGIOSGA022704, BGIOSGA022705,
BGIOSGA022707, BGIOSGA022708, BGIOSGA022709, BGIOSGA022710, BGIOSGA022711, BGIOSGA022713, BGIOSGA022716, BGIOSGA022726, BGIOSGA022728, BGIOSGA022732, BGIOSGA022741, BGIOSGA022742, BGIOSGA022743, BGIOSGA022745, BGIOSGA022746, BGIOSGA022747, BGIOSGA022748, BGIOSGA022751, BGIOSGA022755, BGIOSGA022756, BGIOSGA022759, BGIOSGA022760, BGIOSGA022762, BGIOSGA022765, BGIOSGA022770,
BGIOSGA022772, BGIOSGA022773, BGIOSGA022774, BGIOSGA022775, BGIOSGA022778, BGIOSGA022781, BGIOSGA022784, BGIOSGA022786, BGIOSGA022792, BGIOSGA022793, BGIOSGA022795, BGIOSGA022797, BGIOSGA022800, BGIOSGA022801, BGIOSGA022807, BGIOSGA022810, BGIOSGA022811, BGIOSGA022812, BGIOSGA022813, BGIOSGA022814, BGIOSGA022815, BGIOSGA022816, BGIOSGA022817, BGIOSGA022820, BGIOSGA022826,
BGIOSGA022827, BGIOSGA022829, BGIOSGA022834, BGIOSGA022835, BGIOSGA022840, BGIOSGA022842, BGIOSGA022843, BGIOSGA022844, BGIOSGA022851, BGIOSGA022852, BGIOSGA022856, BGIOSGA022861, BGIOSGA022873, BGIOSGA022880, BGIOSGA022883, BGIOSGA022889, BGIOSGA022892, BGIOSGA022893, BGIOSGA022897, BGIOSGA022905, BGIOSGA022906, BGIOSGA022908, BGIOSGA022912, BGIOSGA022913, BGIOSGA022917,
BGIOSGA022918, BGIOSGA022923, BGIOSGA022927, BGIOSGA022928, BGIOSGA022929, BGIOSGA022931, BGIOSGA022932, BGIOSGA022933, BGIOSGA022934, BGIOSGA022936, BGIOSGA022937, BGIOSGA022938, BGIOSGA022949, BGIOSGA022951, BGIOSGA022952, BGIOSGA022953, BGIOSGA022955, BGIOSGA022958, BGIOSGA022965, BGIOSGA022966, BGIOSGA022968, BGIOSGA022971, BGIOSGA022972, BGIOSGA022976, BGIOSGA022978,
BGIOSGA022983, BGIOSGA022985, BGIOSGA022986, BGIOSGA022987, BGIOSGA022988, BGIOSGA022989, BGIOSGA022990, BGIOSGA022992, BGIOSGA023003, BGIOSGA023006, BGIOSGA023008, BGIOSGA023016, BGIOSGA023019, BGIOSGA023020, BGIOSGA023021, BGIOSGA023022, BGIOSGA023024, BGIOSGA023026, BGIOSGA023031, BGIOSGA023035, BGIOSGA023036, BGIOSGA023039, BGIOSGA023041, BGIOSGA023042, BGIOSGA023043,
BGIOSGA023044, BGIOSGA023046, BGIOSGA023049, BGIOSGA023051, BGIOSGA023052, BGIOSGA023055, BGIOSGA023058, BGIOSGA023059, BGIOSGA023065, BGIOSGA023069, BGIOSGA023071, BGIOSGA023072, BGIOSGA023073, BGIOSGA023076, BGIOSGA023079, BGIOSGA023080, BGIOSGA023081, BGIOSGA023082, BGIOSGA023083, BGIOSGA023085, BGIOSGA023086, BGIOSGA023090, BGIOSGA023091, BGIOSGA023094, BGIOSGA023095,
BGIOSGA023097, BGIOSGA023099, BGIOSGA023100, BGIOSGA023102, BGIOSGA023104, BGIOSGA023105, BGIOSGA023107, BGIOSGA023109, BGIOSGA023110, BGIOSGA023112, BGIOSGA023114, BGIOSGA023115, BGIOSGA023121, BGIOSGA023124, BGIOSGA023125, BGIOSGA023126, BGIOSGA023127, BGIOSGA023131, BGIOSGA023135, BGIOSGA023138, BGIOSGA023148, BGIOSGA023150, BGIOSGA023154, BGIOSGA023173, BGIOSGA023178,
BGIOSGA023182, BGIOSGA023187, BGIOSGA023191, BGIOSGA023194, BGIOSGA023196, BGIOSGA023197, BGIOSGA023198, BGIOSGA023199, BGIOSGA023200, BGIOSGA023201, BGIOSGA023202, BGIOSGA023203, BGIOSGA023204, BGIOSGA023208, BGIOSGA023210, BGIOSGA023211, BGIOSGA023215, BGIOSGA023216, BGIOSGA023218, BGIOSGA023219, BGIOSGA023223, BGIOSGA023224, BGIOSGA023225, BGIOSGA023226, BGIOSGA023227,
BGIOSGA023233, BGIOSGA023234, BGIOSGA023235, BGIOSGA023238, BGIOSGA023242, BGIOSGA023243, BGIOSGA023245, BGIOSGA023246, BGIOSGA023248, BGIOSGA023252, BGIOSGA023254, BGIOSGA023255, BGIOSGA023256, BGIOSGA023265, BGIOSGA023267, BGIOSGA023268, BGIOSGA023272, BGIOSGA023277, BGIOSGA023278, BGIOSGA023279, BGIOSGA023280, BGIOSGA023283, BGIOSGA023284, BGIOSGA023285, BGIOSGA023286,
BGIOSGA023287, BGIOSGA023291, BGIOSGA023292, BGIOSGA023293, BGIOSGA023294, BGIOSGA023295, BGIOSGA023297, BGIOSGA023299, BGIOSGA023300, BGIOSGA023301, BGIOSGA023306, BGIOSGA023311, BGIOSGA023312, BGIOSGA023313, BGIOSGA023316, BGIOSGA023320, BGIOSGA023322, BGIOSGA023324, BGIOSGA023325, BGIOSGA023326, BGIOSGA023327, BGIOSGA023328, BGIOSGA023331, BGIOSGA023333, BGIOSGA023334,
BGIOSGA023336, BGIOSGA023339, BGIOSGA023341, BGIOSGA023345, BGIOSGA023346, BGIOSGA023350, BGIOSGA023351, BGIOSGA023354, BGIOSGA023355, BGIOSGA023356, BGIOSGA023358, BGIOSGA023359, BGIOSGA023360, BGIOSGA023361, BGIOSGA023362, BGIOSGA023364, BGIOSGA023366, BGIOSGA023368, BGIOSGA023370, BGIOSGA023371, BGIOSGA023372, BGIOSGA023373, BGIOSGA023376, BGIOSGA023377, BGIOSGA023379,
BGIOSGA023380, BGIOSGA023381, BGIOSGA023382, BGIOSGA023384, BGIOSGA023386, BGIOSGA023395, BGIOSGA023397, BGIOSGA023399, BGIOSGA023400, BGIOSGA023404, BGIOSGA023406, BGIOSGA023407, BGIOSGA023408, BGIOSGA023410, BGIOSGA023411, BGIOSGA023413, BGIOSGA023416, BGIOSGA023417, BGIOSGA023420, BGIOSGA023421, BGIOSGA023422, BGIOSGA023423, BGIOSGA023425, BGIOSGA023426, BGIOSGA023428,
BGIOSGA023429, BGIOSGA023430, BGIOSGA023431, BGIOSGA023432, BGIOSGA023433, BGIOSGA023444, BGIOSGA023446, BGIOSGA023447, BGIOSGA023448, BGIOSGA023449, BGIOSGA023450, BGIOSGA023451, BGIOSGA023455, BGIOSGA023461, BGIOSGA023464, BGIOSGA023466, BGIOSGA023467, BGIOSGA023468, BGIOSGA023470, BGIOSGA023471, BGIOSGA023474, BGIOSGA023475, BGIOSGA023476, BGIOSGA023477, BGIOSGA023479,
BGIOSGA023480, BGIOSGA023483, BGIOSGA023488, BGIOSGA023491, BGIOSGA023492, BGIOSGA023493, BGIOSGA023495, BGIOSGA023496, BGIOSGA023497, BGIOSGA023498, BGIOSGA023501, BGIOSGA023502, BGIOSGA023507, BGIOSGA023510, BGIOSGA023511, BGIOSGA023512, BGIOSGA023515, BGIOSGA023517, BGIOSGA023519, BGIOSGA023522, BGIOSGA023524, BGIOSGA023525, BGIOSGA023533, BGIOSGA023534, BGIOSGA023535,
BGIOSGA023536, BGIOSGA023537, BGIOSGA023540, BGIOSGA023542, BGIOSGA023544, BGIOSGA023547, BGIOSGA023549, BGIOSGA023550, BGIOSGA023551, BGIOSGA023553, BGIOSGA023558, BGIOSGA023559, BGIOSGA023560, BGIOSGA023562, BGIOSGA023565, BGIOSGA023566, BGIOSGA023568, BGIOSGA023569, BGIOSGA023570, BGIOSGA023571, BGIOSGA023577, BGIOSGA023578, BGIOSGA023584, BGIOSGA023585, BGIOSGA023586,
BGIOSGA023588, BGIOSGA023589, BGIOSGA023590, BGIOSGA023591, BGIOSGA023592, BGIOSGA023594, BGIOSGA023595, BGIOSGA023596, BGIOSGA023599, BGIOSGA023602, BGIOSGA023603, BGIOSGA023606, BGIOSGA023607, BGIOSGA023609, BGIOSGA023611, BGIOSGA023613, BGIOSGA023616, BGIOSGA023620, BGIOSGA023621, BGIOSGA023623, BGIOSGA023626, BGIOSGA023627, BGIOSGA023630, BGIOSGA023635, BGIOSGA023642,
BGIOSGA023646, BGIOSGA023647, BGIOSGA023650, BGIOSGA023652, BGIOSGA023653, BGIOSGA023655, BGIOSGA023656, BGIOSGA023658, BGIOSGA023659, BGIOSGA023660, BGIOSGA023664, BGIOSGA023667, BGIOSGA023669, BGIOSGA023670, BGIOSGA023671, BGIOSGA023672, BGIOSGA023674, BGIOSGA023676, BGIOSGA023678, BGIOSGA023682, BGIOSGA023685, BGIOSGA023686, BGIOSGA023687, BGIOSGA023688, BGIOSGA023689,
BGIOSGA023697, BGIOSGA023699, BGIOSGA023700, BGIOSGA023703, BGIOSGA023706, BGIOSGA023707, BGIOSGA023709, BGIOSGA023711, BGIOSGA023726, BGIOSGA023727, BGIOSGA023729, BGIOSGA023730, BGIOSGA023733, BGIOSGA023735, BGIOSGA023737, BGIOSGA023738, BGIOSGA023741, BGIOSGA023742, BGIOSGA023745, BGIOSGA023747, BGIOSGA023750, BGIOSGA023751, BGIOSGA023754, BGIOSGA023755, BGIOSGA023758,
BGIOSGA023759, BGIOSGA023761, BGIOSGA023763, BGIOSGA023764, BGIOSGA023765, BGIOSGA023767, BGIOSGA023771, BGIOSGA023772, BGIOSGA023773, BGIOSGA023774, BGIOSGA023776, BGIOSGA023778, BGIOSGA023780, BGIOSGA023781, BGIOSGA023783, BGIOSGA023784, BGIOSGA023785, BGIOSGA023786, BGIOSGA023787, BGIOSGA023789, BGIOSGA023790, BGIOSGA023792, BGIOSGA023800, BGIOSGA023806, BGIOSGA023810,
BGIOSGA023811, BGIOSGA023812, BGIOSGA023813, BGIOSGA023814, BGIOSGA023816, BGIOSGA023817, BGIOSGA023819, BGIOSGA023823, BGIOSGA023824, BGIOSGA023825, BGIOSGA023828, BGIOSGA023829, BGIOSGA023833, BGIOSGA023834, BGIOSGA023835, BGIOSGA023840, BGIOSGA023844, BGIOSGA023845, BGIOSGA023846, BGIOSGA023847, BGIOSGA023851, BGIOSGA023853, BGIOSGA023857, BGIOSGA023859, BGIOSGA023860,
BGIOSGA023862, BGIOSGA023863, BGIOSGA023866, BGIOSGA023867, BGIOSGA023868, BGIOSGA023869, BGIOSGA023871, BGIOSGA023875, BGIOSGA023876, BGIOSGA023877, BGIOSGA023878, BGIOSGA023879, BGIOSGA023880, BGIOSGA023881, BGIOSGA023883, BGIOSGA023885, BGIOSGA023886, BGIOSGA023887, BGIOSGA023889, BGIOSGA023890, BGIOSGA023893, BGIOSGA023894, BGIOSGA023895, BGIOSGA023896, BGIOSGA023897,
BGIOSGA023899, BGIOSGA023900, BGIOSGA023901, BGIOSGA023902, BGIOSGA023904, BGIOSGA023905, BGIOSGA023906, BGIOSGA023910, BGIOSGA023912, BGIOSGA023913, BGIOSGA023915, BGIOSGA023917, BGIOSGA023918, BGIOSGA023920, BGIOSGA023921, BGIOSGA023922, BGIOSGA023924, BGIOSGA023926, BGIOSGA023927, BGIOSGA023928, BGIOSGA023930, BGIOSGA023931, BGIOSGA023934, BGIOSGA023936, BGIOSGA023939,
BGIOSGA023940, BGIOSGA023941, BGIOSGA023942, BGIOSGA023945, BGIOSGA023950, BGIOSGA023962, BGIOSGA023963, BGIOSGA023966, BGIOSGA023967, BGIOSGA023968, BGIOSGA023970, BGIOSGA023972, BGIOSGA023975, BGIOSGA023977, BGIOSGA023978, BGIOSGA023979, BGIOSGA023981, BGIOSGA023983, BGIOSGA023987, BGIOSGA023994, BGIOSGA023995, BGIOSGA023996, BGIOSGA023997, BGIOSGA023999, BGIOSGA024001,
BGIOSGA024003, BGIOSGA024004, BGIOSGA024011, BGIOSGA024013, BGIOSGA024015, BGIOSGA024016, BGIOSGA024018, BGIOSGA024019, BGIOSGA024020, BGIOSGA024024, BGIOSGA024026, BGIOSGA024027, BGIOSGA024029, BGIOSGA024034, BGIOSGA024035, BGIOSGA024037, BGIOSGA024038, BGIOSGA024044, BGIOSGA024045, BGIOSGA024047, BGIOSGA024049, BGIOSGA024050, BGIOSGA024051, BGIOSGA024054, BGIOSGA024056,
BGIOSGA024057, BGIOSGA024059, BGIOSGA024060, BGIOSGA024061, BGIOSGA024062, BGIOSGA024067, BGIOSGA024070, BGIOSGA024073, BGIOSGA024076, BGIOSGA024078, BGIOSGA024079, BGIOSGA024083, BGIOSGA024085, BGIOSGA024087, BGIOSGA024089, BGIOSGA024091, BGIOSGA024092, BGIOSGA024094, BGIOSGA024095, BGIOSGA024097, BGIOSGA024100, BGIOSGA024105, BGIOSGA024107, BGIOSGA024110, BGIOSGA024112,
BGIOSGA024113, BGIOSGA024119, BGIOSGA024120, BGIOSGA024121, BGIOSGA024122, BGIOSGA024126, BGIOSGA024127, BGIOSGA024128, BGIOSGA024133, BGIOSGA024135, BGIOSGA024137, BGIOSGA024138, BGIOSGA024140, BGIOSGA024141, BGIOSGA024143, BGIOSGA024146, BGIOSGA024152, BGIOSGA024160, BGIOSGA024169, BGIOSGA024172, BGIOSGA024173, BGIOSGA024178, BGIOSGA024185, BGIOSGA024186, BGIOSGA024188,
BGIOSGA024189, BGIOSGA024193, BGIOSGA024196, BGIOSGA024198, BGIOSGA024202, BGIOSGA024203, BGIOSGA024204, BGIOSGA024207, BGIOSGA024215, BGIOSGA024217, BGIOSGA024220, BGIOSGA024223, BGIOSGA024227, BGIOSGA024229, BGIOSGA024231, BGIOSGA024233, BGIOSGA024234, BGIOSGA024236, BGIOSGA024242, BGIOSGA024245, BGIOSGA024247, BGIOSGA024248, BGIOSGA024254, BGIOSGA024257, BGIOSGA024262,
BGIOSGA024269, BGIOSGA024272, BGIOSGA024273, BGIOSGA024274, BGIOSGA024275, BGIOSGA024277, BGIOSGA024282, BGIOSGA024284, BGIOSGA024286, BGIOSGA024287, BGIOSGA024289, BGIOSGA024291, BGIOSGA024296, BGIOSGA024298, BGIOSGA024300, BGIOSGA024301, BGIOSGA024303, BGIOSGA024312, BGIOSGA024316, BGIOSGA024321, BGIOSGA024329, BGIOSGA024330, BGIOSGA024336, BGIOSGA024337, BGIOSGA024338,
BGIOSGA024339, BGIOSGA024340, BGIOSGA024341, BGIOSGA024346, BGIOSGA024350, BGIOSGA024352, BGIOSGA024353, BGIOSGA024355, BGIOSGA024364, BGIOSGA024366, BGIOSGA024372, BGIOSGA024373, BGIOSGA024374, BGIOSGA024375, BGIOSGA024388, BGIOSGA024392, BGIOSGA024394, BGIOSGA024395, BGIOSGA024398, BGIOSGA024399, BGIOSGA024404, BGIOSGA024405, BGIOSGA024407, BGIOSGA024408, BGIOSGA024413

Regulon: BGIOSGA014134 targets
